N(7)-methylguanine-tRNA biosynthesis in Cupriavidus gilardii J11

Class: tRNA modification. Proteins placed by automatic annotation (unreviewed entries).

Member: tRNA (guanine(46)-N(7))-methyltransferase (EC 2.1.1.33). Genes: trmB (L602_002000000110, A0A562BMI2)
  guanosine(46) in tRNA + S-adenosyl-L-methionine = N(7)-methylguanosine(46) in tRNA + S-adenosyl-L-homocysteine [RHEA:42708]
